7-cyano-7-deazaguanine biosynthesis in Flavobacterium urocaniciphilum

Class: Purine metabolism. Proteins placed by automatic annotation (unreviewed entries).

Member: 6-carboxytetrahydropterin synthase (EC 4.1.2.50). Genes: SAMN05444005_1073 (A0A1H9DGR1), SAMN05444005_11026 (A0A1H9E6V9)
  7,8-dihydroneopterin 3'-triphosphate + H2O = 6-carboxy-5,6,7,8-tetrahydropterin + triphosphate + acetaldehyde + 2 H(+) [RHEA:27966]
Member: 7-carboxy-7-deazaguanine synthase (EC 4.3.99.3). Genes: queE (SAMN05444005_1045, A0A1H9C1Z2)
  6-carboxy-5,6,7,8-tetrahydropterin + H(+) = 7-carboxy-7-carbaguanine + NH4(+) [RHEA:27974]
